Organism: Aliiroseovarius pelagivivens. Proteins placed by automatic annotation (unreviewed entries).

Sub-pathway: UMP from uracil
Step 1 of 1: uracil phosphoribosyltransferase (EC 2.4.2.9). Genes: upp (ALP8811_00501, A0A2R8AHI2)
  UMP + diphosphate = 5-phospho-alpha-D-ribose 1-diphosphate + uracil [RHEA:13017]

Pathway: UMP biosynthesis via salvage pathway (pyrimidine metabolism) in Aliiroseovarius pelagivivens.
